A KEGG organism pathway
Organism: Halogeometricum borinquense (Prokaryotes > Archaea > Methanobacteriota > Halogeometricum)
Derived from the reference map by orthology, which does not show that the pathway is active here.

Reaction sequence 1:
Step 1: Acetyl-CoA + Oxaloacetate <=> Citrate. Citrate + CoA <=> Acetyl-CoA + H2O + Oxaloacetate (R00351, EC 2.3.3.1, 2.3.3.5). Catalysed by citrate synthase: Hbor_34280; 2-methylcitrate synthase: Hbor_27300.
Step 2: Citrate <=> cis-Aconitate. Citrate <=> cis-Aconitate + H2O (R01325, EC 4.2.1.3). Catalysed by aconitate hydratase: Hbor_05490, Hbor_32160.
Step 3: cis-Aconitate <=> Isocitrate. Isocitrate <=> cis-Aconitate + H2O (R01900, EC 4.2.1.3). Catalysed by aconitate hydratase: Hbor_05490, Hbor_32160.
Step 4: Isocitrate => Glyoxylate. Isocitrate <=> Succinate + Glyoxylate (R00479, EC 4.1.3.1). Catalysed by isocitrate/methylisocitrate lyase: Hbor_05790.
Step 5: Acetyl-CoA + Glyoxylate => (S)-Malate. L-Malyl-CoA <=> Acetyl-CoA + Glyoxylate (R00473, EC 4.1.3.24). Catalysed by bifunctional (S)-malyl-CoA lyase/thioesterase: Hbor_30530. Then: L-Malyl-CoA + H2O <=> (S)-Malate + CoA (R10612, EC 3.1.2.30). Catalysed by bifunctional (S)-malyl-CoA lyase/thioesterase: Hbor_30530.
Step 6: (S)-Malate <=> Oxaloacetate. (S)-Malate + NAD+ <=> Oxaloacetate + NADH + H+ (R00342, EC 1.1.1.37). Catalysed by malate dehydrogenase: Hbor_02300.

Reaction sequence 2:
Step 1: Propanoyl-CoA => (S)-Methylmalonyl-CoA. ATP + Propanoyl-CoA + HCO3- <=> ADP + Orthophosphate + (S)-Methylmalonyl-CoA (R01859, EC 6.4.1.3). Catalysed by acetyl-CoA/propionyl-CoA/long-chain acyl-CoA carboxylase, biotin carboxylase, biotin carboxyl carrier protein: Hbor_11200; acetyl-CoA/propionyl-CoA carboxylase carboxyl transferase subunit: Hbor_11050, Hbor_30030; acetyl-CoA/propionyl-CoA carboxylase, PccX subunit: Hbor_11060, Hbor_30040.
Step 2: (S)-Methylmalonyl-CoA => (R)-Methylmalonyl-CoA. (R)-Methylmalonyl-CoA <=> (S)-Methylmalonyl-CoA (R02765, EC 5.1.99.1). Catalysed by methylmalonyl-CoA/ethylmalonyl-CoA epimerase: Hbor_18610.
Step 3: (R)-Methylmalonyl-CoA <=> Succinyl-CoA (R00833, EC 5.4.99.2). Catalysed by methylmalonyl-CoA mutase, N-terminal domain: Hbor_18560, Hbor_23270; methylmalonyl-CoA mutase, C-terminal domain: Hbor_23870.

Further reactions:
* Acetyl-CoA => Acetoacetyl-CoA. 2 Acetyl-CoA <=> CoA + Acetoacetyl-CoA (R00238, EC 2.3.1.9). Catalysed by acetyl-CoA C-acetyltransferase: Hbor_22070, Hbor_23830, Hbor_30010, Hbor_33580.
* (R)-3-Hydroxybutanoyl-CoA => Crotonoyl-CoA. (R)-3-Hydroxybutanoyl-CoA <=> Crotonoyl-CoA + H2O (R03027, EC 4.2.1.55). Catalysed by 3-hydroxybutyryl-CoA dehydratase: Hbor_14770, Hbor_29980.
* (2S)-Ethylmalonyl-CoA <=> (2R)-Ethylmalonyl-CoA (R09979, EC 5.1.99.1). Catalysed by methylmalonyl-CoA/ethylmalonyl-CoA epimerase: Hbor_18610.
* D-Ribulose 1,5-bisphosphate => 2-Phosphoglycolate + 3-Phospho-D-glycerate. D-Ribulose 1,5-bisphosphate + Oxygen <=> 3-Phospho-D-glycerate + 2-Phosphoglycolate (R03140, EC 4.1.1.39). Catalysed by ribulose-bisphosphate carboxylase large chain: Hbor_21570.
* 2-Phosphoglycolate => Glycolate. 2-Phosphoglycolate + H2O <=> Glycolate + Orthophosphate (R01334, EC 3.1.3.18). Catalysed by phosphoglycolate phosphatase: Hbor_04530, Hbor_07220, Hbor_11780; phosphoglycolate phosphatase: Hbor_16930.
* Glycine => L-Serine. 5,10-Methylenetetrahydrofolate + Glycine + H2O <=> Tetrahydrofolate + L-Serine (R00945, EC 2.1.2.1). Catalysed by glycine hydroxymethyltransferase: Hbor_13750, Hbor_39860.
* Glycine => Ammonia. Glycine + Tetrahydrofolate + NAD+ <=> 5,10-Methylenetetrahydrofolate + Ammonia + CO2 + NADH + H+ (R01221, EC 1.4.1.27). Catalysed by glycine cleavage system P protein (glycine dehydrogenase) subunit 1: Hbor_08360, Hbor_39840; glycine cleavage system P protein (glycine dehydrogenase) subunit 2: Hbor_08350, Hbor_39850; dihydrolipoyl dehydrogenase: Hbor_02940, Hbor_39890; glycine cleavage system T protein (aminomethyltransferase): Hbor_08380, Hbor_27940, Hbor_39820; glycine cleavage system H protein: Hbor_08370, Hbor_39830.
* Formate <=> CO2. Formate + NAD+ <=> H+ + CO2 + NADH (R00519, EC 1.17.1.9). Catalysed by formate dehydrogenase major subunit: Hbor_32670.
* L-Glutamate => L-Glutamine. ATP + L-Glutamate + Ammonia <=> ADP + Orthophosphate + L-Glutamine (R00253, EC 6.3.1.2). Catalysed by glutamine synthetase: Hbor_29510.
* L-Glutamine + 2-Oxoglutarate => L-Glutamate. 2 L-Glutamate + 2 Oxidized ferredoxin <=> L-Glutamine + 2-Oxoglutarate + 2 Reduced ferredoxin + 2 H+ (R00021, EC 1.4.7.1). Catalysed by glutamate synthase (ferredoxin): Hbor_23510.
* D-Glycerate => 2-Phospho-D-glycerate. D-Glycerate + ATP <=> 2-Phospho-D-glycerate + ADP (R08572, EC 2.7.1.165). Catalysed by glycerate 2-kinase: Hbor_16760.
* Acetate => Acetyl-CoA. ATP + Acetate + CoA <=> AMP + Diphosphate + Acetyl-CoA (R00235, EC 6.2.1.1). Catalysed by acetyl-CoA synthetase: Hbor_16380, Hbor_19950, Hbor_23260, Hbor_32150, Hbor_39550, Hbor_39570.
* 4-Hydroxy-2-oxoglutarate <=> Pyruvate + Glyoxylate (R00470, EC 4.1.3.42). Catalysed by 2-dehydro-3-deoxyphosphogluconate aldolase / (4S)-4-hydroxy-2-oxoglutarate aldolase: Hbor_21830.
* N-Formylderivatives => Formate. 10-Formyltetrahydrofolate + H2O <=> Formate + Tetrahydrofolate (R00944, EC 3.5.1.10). Catalysed by formyltetrahydrofolate deformylase: Hbor_06300.

Compounds on the reference map, across all species:
Oxygen; CO2; Ammonia; Pyruvate; Acetyl-CoA; L-Glutamate; 2-Oxoglutarate; Hydrogen peroxide; Acetate; Oxaloacetate; Glycine; Succinate; Glyoxylate; Formate; L-Glutamine; L-Serine; Succinyl-CoA; Propanoyl-CoA; Glycerone phosphate; Butanoyl-CoA; (S)-Malate; Citrate; Glycolate; Hydroxypyruvate; 3-Phospho-D-glycerate; Oxalate; D-Glycerate; Glycolaldehyde; Isocitrate; Oxalyl-CoA; Acetoacetyl-CoA; cis-Aconitate; meso-Tartaric acid; 2-Phospho-D-glycerate; (S)-Methylmalonyl-CoA; Formyl-CoA; Crotonoyl-CoA; Pentanoyl-CoA; (R,R)-Tartaric acid; Dihydroxyfumarate; 2-Phosphoglycolate; 4-Hydroxy-2-oxoglutarate; 2-Hydroxy-3-oxopropanoate; D-Ribulose 1,5-bisphosphate; (R)-Methylmalonyl-CoA; Ethylene glycol; Mesaconate; 3-Ethylmalate; 3-Oxalomalate; 3-Propylmalate; Formyl phosphate; 2-Hydroxy-3-oxoadipate; 2-Hydroxy-3-oxosuccinate; trans-2,3-Epoxysuccinate; (R)-3-Hydroxybutanoyl-CoA; L-threo-3-Methylaspartate; L-Malyl-CoA; L-erythro-3-Methylmalyl-CoA; 2-Methylfumaryl-CoA; N-Formylderivatives; (2S)-Ethylmalonyl-CoA; (2S)-Methylsuccinyl-CoA; (2R)-Ethylmalonyl-CoA; D-Ribulose 1-phosphate

The pathway described above: Glyoxylate and dicarboxylate metabolism - Halogeometricum borinquense
KEGG pathway hbo00630
Class: Metabolism > Carbohydrate metabolism

Modules complete in this genome:
* Glyoxylate cycle (M00012)
* Propanoyl-CoA metabolism, propanoyl-CoA => succinyl-CoA (M00741)
* Glycine cleavage system (M00621)
* Pentose bisphosphate pathway (nucleoside degradation), archaea, nucleoside/NMP => 3-PGA/glycerone phosphate (M00968)

Related pathways:
* Glycolysis / Gluconeogenesis; Citrate cycle (TCA cycle); Pentose phosphate pathway; Ascorbate and aldarate metabolism; Fatty acid degradation; Purine metabolism; Alanine, aspartate and glutamate metabolism; Glycine, serine and threonine metabolism; Pyruvate metabolism; Carbon fixation by Calvin cycle; Vitamin B6 metabolism; Nitrogen metabolism
